Caffeine metabolism - Budorcas taxicolor (takin)
KEGG pathway btax00232
Organism: Budorcas taxicolor (takin) (Eukaryotes > Animals > Mammals > Artiodactyla)
Derived from the reference map by orthology, which does not show that the pathway is active here.
Class: Metabolism > Biosynthesis of other secondary metabolites

Reactions:
- Caffeine => 1,7-Dimethylxanthine. Caffeine + NADPH + Oxygen + H+ <=> 1,7-Dimethylxanthine + NADP+ + Formaldehyde + H2O (R07939, EC 1.14.14.1). Catalysed by cytochrome P450 family 1 subfamily A2: 128066814.
- 1-Methylxanthine => 1-Methyluric acid. 1-Methylxanthine + H2O + Oxygen <=> 1-Methyluric acid + Hydrogen peroxide (R07942, EC 1.17.3.2). Catalysed by xanthine dehydrogenase/oxidase: XDH (128055432).
- 1,3,7-Trimethyluric acid => 3,6,8-Trimethylallantoin. 1,3,7-Trimethyluric acid + Oxygen + 2 H2O <=> 3,6,8-Trimethylallantoin + CO2 + Hydrogen peroxide (R07981, EC 1.7.3.3). Catalysed by urate oxidase: 128045112.
- 1,7-Dimethylxanthine <=> 5-Acetylamino-6-formylamino-3-methyluracil (R07940, EC 2.3.1.5). Catalysed by arylamine N-acetyltransferase: 128068387.
- 1,7-Dimethylxanthine <=> 1-Methylxanthine (R07943, EC 1.14.14.1). Catalysed by cytochrome P450 family 1 subfamily A2: 128066814.
- 1,7-Dimethylxanthine <=> 1,7-Dimethyluric acid (R07945, EC 1.14.14.1). Catalysed by cytochrome P450 family 1 subfamily A2: 128066814.
- 1,7-Dimethylxanthine => 1,7-Dimethyluric acid. 1,7-Dimethylxanthine + Oxygen + H2O <=> 1,7-Dimethyluric acid + Hydrogen peroxide (R07977, EC 1.17.3.2). Catalysed by xanthine dehydrogenase/oxidase: XDH.
- Theobromine => 3,7-Dimethyluric acid. Theobromine + H2O + Oxygen <=> 3,7-Dimethyluric acid + Hydrogen peroxide (R07978, EC 1.17.3.2). Catalysed by xanthine dehydrogenase/oxidase: XDH.
- 7-Methylxanthine => 7-Methyluric acid. 7-Methylxanthine + Oxygen + H2O <=> 7-Methyluric acid + Hydrogen peroxide (R07979, EC 1.17.3.2). Catalysed by xanthine dehydrogenase/oxidase: XDH.
